Proteasome - Nocardia seriolae
KEGG pathway nsr03050
Organism: Nocardia seriolae (Prokaryotes > Bacteria > Actinomycetota > Nocardia)
Projected from a reference pathway through KEGG orthologs, so not all of it need apply to this organism.
Class: Genetic Information Processing > Folding, sorting and degradation

[Genes]
  NS506_05126: Proteasome-associated ATPase [K13527]
  psmA (NS506_05084): Proteasome endopeptidase complex [K03432; EC 3.4.25.1]
  psmB (NS506_05085): Proteasome endopeptidase complex [K03433; EC 3.4.25.1]
